PLA2G2E: predicted functional interactions
Reactome functional interaction network. Organism: Homo sapiens.

PLA2G2E has a predicted functional interaction (classifier score) with PLA2G2D (0.88), PLA2G2F (0.95).